Organism: Asparagus officinalis
Source: MapMan bin assignment (PLAZA 5.0)

Type-I-residues E3 ligase (1):
evm.TU.AsparagusV1_07.194.V1.1

Type-II-residues E3 ligase (4):
evm.TU.AsparagusV1_01.788.V1.1 evm.TU.AsparagusV1_04.162.V1.1 evm.TU.AsparagusV1_04.163.V1.1 evm.TU.AsparagusV1_10.1909.V1.1

MapMan bin: Protein homeostasis > ubiquitin-proteasome system > N-degron pathways > Arg/N-degron pathway > Arg/N-recognin activities
Identifier: 19.2.1.2.2
Parent bin: Protein homeostasis > ubiquitin-proteasome system > N-degron pathways > Arg/N-degron pathway
Child terms with annotated genes: Protein homeostasis > ubiquitin-proteasome system > N-degron pathways > Arg/N-degron pathway > Arg/N-recognin activities > type-I-residues E3 ubiquitin ligase (PRT6) (1); Protein homeostasis > ubiquitin-proteasome system > N-degron pathways > Arg/N-degron pathway > Arg/N-recognin activities > type-II-residues E3 ubiquitin ligase (PRT1) (4)
